Solute transport > carrier-mediated transport > BART superfamily > BASS family > small solute transporter (BASS)
Brassica rapa, MapMan bin assignment (PLAZA 5.0)

Identifier: 24.2.5.1.2
Parent bin: Solute transport > carrier-mediated transport > BART superfamily > BASS family

Genes assigned to this bin (2):
- BraA02t06329Z
- BraA09t40366Z
